One subsystem of Gut microbiome atlas model msp_0204, a genome-scale metabolic model of Clostridia bacterium UC5.1-1D10 / [Clostridium] sp. CAG:505 / Firmicutes bacterium CAG:466 (metagenomic species pangenome msp_0204): 7 reactions.
The model file names no subsystems; reactions are grouped by the subsystem or pathway that their identifiers have in BiGG, VMH, KEGG or MetaCyc, so a group may be only a fragment of its pathway.

1. (S)-malate:NAD+ oxidoreductase, EC 1.1.1.37
   NAD + L-Malate <=> NADH + Oxaloacetate + H+  (cytosol)

2. Pyruvate:carbon-dioxide ligase (ADP-forming), EC 6.4.1.1
   ATP + Pyruvate + H2CO3 <=> ADP + Phosphate + Oxaloacetate + H+  (cytosol)

3. Isocitrate:NAD+ oxidoreductase (decarboxylating), EC 1.1.1.41, 1.1.1.286
   NAD + Isocitrate => NADH + CO2 + 2-Oxoglutarate  (cytosol)

4. 2-oxoglutarate:ferredoxin oxidoreductase (decarboxylating), EC 1.2.7.3
   CoA + 2-Oxoglutarate + 2 Oxidizedferredoxin => CO2 + 2 H+ + Succinyl-CoA + 2 Reducedferredoxin  (cytosol)

5. (S)-Malate hydro-lyase, EC 4.2.1.2
   L-Malate <=> H2O + Fumarate  (cytosol)

6. citrate hydro-lyase, EC 4.2.1.3, 4.2.1.4
   Citrate <=> H2O + cis-Aconitate  (cytosol)

7. isocitrate hydro-lyase, EC 4.2.1.3
   Isocitrate <=> H2O + cis-Aconitate  (cytosol)

Subsystem: Citrate cycle (TCA cycle)